# Phagosome - Leishmania braziliensis
KEGG pathway lbz04145
Organism: Leishmania braziliensis (Eukaryotes > Protists > Euglenozoa > Kinetoplasts)
Derived from the reference map by orthology, which does not show that the pathway is active here.
Class: Cellular Processes > Transport and catabolism

Phagocytosis is the process of taking in relatively large particles by a cell, and is a central mechanism in the tissue remodeling, inflammation, and defense against infectious agents. A phagosome is formed when the specific receptors on the phagocyte surface recognize ligands on the particle surface. After formation, nascent phagosomes progressively acquire digestive characteristics. This maturation of phagosomes involves regulated interaction with the other membrane organelles, including recycling endosomes, late endosomes and lysosomes. The fusion of phagosomes and lysosomes releases toxic products that kill most bacteria and degrade them into fragments. However, some bacteria have strategies to escape the bactericidal mechanisms associated with phagocytosis and survive within host phagocytes.

Interactions and regulation (reference wiring, genes placed by orthology)
- Key: -> activation, -| inhibition, => induced expression, =| repressed expression, --- binding, -+- dissociation, ..> indirect effect, -/- lost interaction, ... state change.
- the complex of LBRM_22_1010 [DYNC1H]/LBRM_20_3790 [DYNC2H]/LBRM_27_1870 [DYNC2H] + LBRM_18_0950 [RAB7A] --- the complex of LBRM_13_0190 [TUBA] group (LBRM_13_0190 [TUBA], LBRM_13_0200 [TUBA], LBRM_13_0210 [TUBA], LBRM_29_2700 [TUBA]) + LBRM_33_0920 [TUBB] group (LBRM_33_0920 [TUBB], LBRM_33_0930 [TUBB], LBRM_33_0950 [TUBB], LBRM_33_0960 [TUBB], LBRM_33_0990 [TUBB], LBRM_33_1010 [TUBB])
- LBRM_13_0190 [TUBA] group --- LBRM_33_0920 [TUBB] group

Genes
- LBRM_19_0720: putative synaptobrevin-type transport protein [K08517]
- LBRM_20_5280: putative phosphatidylinositol 3-kinase [K00914; EC 2.7.1.137]
- LBRM_24_2090: putative phosphatidylinositol 3-kinase [K00914; EC 2.7.1.137]
- LBRM_20_3260: putative vacuolar ATP synthase catalytic subunit A [K02145; EC 7.1.2.2]
- LBRM_28_2630: putative vacuolar ATP synthase subunit B [K02147]
- LBRM_18_0620: putative vacuolar ATP synthase subunit C [K02148]
- LBRM_34_0690: putative vacuolar ATP synthase subunit D [K02149]
- LBRM_35_3320: putative ATP synthase [K02150]
- LBRM_12_0480: putative vacuolar ATP synthase subunit [K02151]
- LBRM_23_0370: putative (H+)-ATPase G subunit [K02152]
- LBRM_28_0660: conserved hypothetical protein [K02153]
- LBRM_23_1750: putative vacuolar proton translocating ATPase subunit A [K02154]
- LBRM_32_1010: putative vacuolar proton-ATPase-like protein [K02154]
- LBRM_05_1140: vacuolar ATPase subunit-like protein [K02146]
- LBRM_21_1580: putative ATP synthase [K02144]
- LBRM_23_0150: putative vacuolar type h+ ATPase subunit [K02155]
- LBRM_28_1250: putative vacuolar type h+ ATPase subunit [K02155]
- LBRM_33_0850: putative vacuolar ATP synthase [K02155]
- LBRM_33_0860: putative vacuolar ATP synthase [K02155]
- LBRM_30_3690: putative V-type ATPase, C subunit [K03661]
- LBRM_13_1370: conserved hypothetical protein [K20195]
- LBRM_18_0950: putative rab7 GTP binding protein [K07897; EC 3.6.5.2]
- LBRM_22_1010: putative dynein heavy chain, cytosolic [K10413]
- LBRM_20_3790: putative dynein heavy chain [K10414]
- LBRM_27_1870: putative dynein heavy chain [K10414]
- LBRM_32_3520: putative dynein light intermediate chain [K10417]
- LBRM_19_1220: putative dynein light chain [K10418]
- LBRM_25_0260: putative Dynein light chain 1, cytoplasmic [K10418]
- LBRM_28_2330: putative Dynein light chain LC6, flagellar outer arm [K10418]
- LBRM_32_0300: putative dynein light chain, flagellar outer arm [K10418]
- LBRM_18_1070: putative dynein light chain 2B, cytoplasmic [K10419]
- LBRM_34_1650: dynein-associated roadblock protein-like protein [K10419]
- LBRM_05_0430: putative dynein-light chain-protein [K10420]
- LBRM_13_0960: outer arm dynein-like protein [K10420]
- LBRM_13_0190: alpha tubulin [K07374]
- LBRM_13_0200: alpha tubulin [K07374]
- LBRM_13_0210: alpha tubulin [K07374]
- LBRM_29_2700: alpha tubulin [K07374]
- LBRM_33_0920: beta-tubulin [K07375]
- LBRM_33_0930: beta-tubulin [K07375]
- LBRM_33_0950: beta-tubulin [K07375]
- LBRM_33_0960: beta-tubulin [K07375]
- LBRM_33_0990: beta-tubulin [K07375]
- LBRM_33_1010: beta-tubulin [K07375]
- LBRM_20_6010: conserved hypothetical protein [K20183]
- LBRM_31_3250: conserved hypothetical protein [K20179]
- LBRM_30_1410: putative vacuolar assembly protein vps41 [K20184]
- LBRM_18_1170: putative vacuolar protein sorting complex subunit [K20180]
- LBRM_27_0990: conserved hypothetical protein [K20181]
- LBRM_25_1760: vacuolar protein sorting-like protein [K20182]
- LBRM_11_0850: putative pretranslocation protein, alpha subunit [K10956]
- LBRM_25_0900: putative protein transport protein Sec61 gamma subunit [K07342]
- LBRM_31_2940: putative calreticulin [K08057]
- LBRM_28_1930: putative protein kinase [K08333; EC 2.7.11.1]
- ATG8A.1 (LBRM_19_1140): putative ATG8/AUT7/APG8/PAZ2 [K08341]
- ATG8B.1 (LBRM_19_1170): putative ATG8/AUT7/APG8/PAZ2 [K08341]
- ATG8B.2 (LBRM_19_1180): putative ATG8/AUT7/APG8/PAZ2 [K08341]
- ATG8 (LBRM_19_1890): putative ATG8/AUT7/APG8/PAZ2 [K08341]
- ATG4.1 (LBRM_32_4130): putative AUT2/APG4/ATG4 cysteine peptidase [K08342; EC 3.4.22.-]
- LBRM_07_0010: putative ubiquitin activating E1 enzyme [K08337]
- LBRM_33_0300: putative autophagocytosis protein [K08343]
- LBRM_08_0030: putative vesicle-associated membrane protein [K08515]
- LBRM_21_1490: putative vesicule-associated membrane protein [K08515]
- LBRM_27_2560: putative vesicle-associated membrane protein (vamp) [K08515]
